EMBL GEMs Solemya velesiana gill symbiont: Glycine, serine, alanine, and threonine metabolism
Organism: Solemya velesiana gill symbiont
4 reactions and 3 genes.
The model file names no subsystems; reactions are grouped by the subsystem or pathway that their identifiers have in BiGG, VMH, KEGG or MetaCyc, so a group may be only a fragment of its pathway.

1. Glycine C acetyltransferase  irreversible (GLYATi), EC 2.3.1.37
   L-2-Amino-3-oxobutanoate + CoA => Acetyl-CoA + Glycine  (cytosol)
   Genes: WP_078484421.1

2. HSDx, EC 1.1.1.3
   L-Homoserine + NAD+ <=> L-Aspartate 4-semialdehyde + H+ + NADH  (cytosol)
   Genes: WP_078482273.1

3. L-allo-Threonine Aldolase (THRA2i), EC 4.1.2.5
   L-Allo-threonine => Acetaldehyde + Glycine  (cytosol)
   Genes: WP_078484709.1

4. Threonine aldolase (THRAi), EC 4.1.2.5
   L-Threonine => Acetaldehyde + Glycine  (cytosol)
   Genes: WP_078484709.1

Genes: WP_078484421.1, WP_078482273.1, WP_078484709.1